A KEGG organism pathway
Organism: Enterococcus dispar (Prokaryotes > Bacteria > Bacilli > Enterococcus)
Genes are placed on KEGG's reference pathway by orthology. The organism may not use every step.

[Genes]
  PML78_03345: MraY family glycosyltransferase [K02851; EC 2.7.8.33, 2.7.8.35]
  cysE (PML78_07065): serine O-acetyltransferase [K00640; EC 2.3.1.30]

The pathway described above: Exopolysaccharide biosynthesis - Enterococcus dispar
KEGG pathway eds00543
Class: Metabolism > Glycan biosynthesis and metabolism
